Organism: Ostreococcus lucimarinus
Source: MapMan bin assignment (Mercator4 X4, Ensembl Plants 39)

Genes assigned to this bin (7):
- OSTLU_17878 (predicted protein)
- OSTLU_42117 (predicted protein)
- JMJ3501 (hypothetical protein)
- JMJ3502 (predicted protein)
- OSTLU_19230 (predicted protein)
- OSTLU_25099 (predicted protein)
- OSTLU_12370 (predicted protein)

MapMan bin: RNA biosynthesis > transcriptional activation > JUMONJI transcription factor
Identifier: 15.7.30
Parent bin: RNA biosynthesis > transcriptional activation
